Biotin biosynthesis in Rhynchosporium graminicola

Class: Cofactor biosynthesis. Proteins placed by automatic annotation (unreviewed entries).

Other members. Genes: RCO7_11369 (A0A1E1L9D8)
